Glycosylphosphatidylinositol-anchor biosynthesis in Lichtheimia corymbifera JMRC:FSU:9682

Class: Glycolipid biosynthesis. Proteins placed by automatic annotation (unreviewed entries).

Other members. Genes: LCOR_00056.1 (A0A068RE70), LCOR_00020.1 (A0A068RES9), LCOR_00696.1 (A0A068RFJ2), LCOR_01393.1 (A0A068RIV9), LCOR_02024.1 (A0A068RJF2), LCOR_01320.1 (A0A068RKW5), LCOR_04862.1 (A0A068RTQ0), LCOR_05377.1 (A0A068RWK5), LCOR_08867.1 (A0A068S7N6), LCOR_09854.1 (A0A068S9R0), LCOR_10921.1 (A0A068SE76), LCOR_11246.1 (A0A068SGR0), LCOR_06998.1 (A0A068SIS5)
